Steroid degradation - Klebsiella africana
KEGG pathway kar00984
Organism: Klebsiella africana (Prokaryotes > Bacteria > Enterobacteria > Klebsiella)
Derived from the reference map by orthology, which does not show that the pathway is active here.
Class: Metabolism > Xenobiotics biodegradation and metabolism

## Reactions
  3-[(3aS,4S,5R,7aS)-5-Hydroxy-7a-methyl-1-oxooctahydro-1H-inden-4-yl]-3-oxopropanoyl-CoA => Acetyl-CoA + (3aS,4S,5R,7aS)-5-Hydroxy-7a-methyl-1-oxooctahydro-1H-indene-4-carboxyl-CoA. 3-[(3aS,4S,5R,7aS)-5-Hydroxy-7a-methyl-1-oxooctahydro-1H-inden-4-yl]-3-oxopropanoyl-CoA + CoA <=> (3aS,4S,5R,7aS)-5-Hydroxy-7a-methyl-1-oxooctahydro-1H-indene-4-carboxyl-CoA + Acetyl-CoA (R13479, EC 2.3.1.16). Catalysed by acetyl-CoA acyltransferase: fadI (LGL98_07130), fadA (LGL98_23970).
  9-Carboxy-6-methyl-3,7-dioxononanoyl-CoA => Acetyl-CoA + 7-Carboxy-4-methyl-5-oxoheptanoyl-CoA. 9-Carboxy-6-methyl-3,7-dioxononanoyl-CoA + CoA <=> 7-Carboxy-4-methyl-5-oxoheptanoyl-CoA + Acetyl-CoA (R13483, EC 2.3.1.16). Catalysed by acetyl-CoA acyltransferase: fadI, fadA.
  3,24-Dioxocholest-4-en-26-oyl-CoA => Propanoyl-CoA + 3-Oxochol-4-en-24-oyl-CoA. 3,24-Dioxocholest-4-en-26-oyl-CoA + CoA <=> 3-Oxochol-4-en-24-oyl-CoA + Propanoyl-CoA (R13467, EC 2.3.1.16). Catalysed by acetyl-CoA acyltransferase: fadI, fadA.
  3,22-Dioxochol-4-en-24-oyl-CoA => Acetyl-CoA + 3-Oxopregnene-20-carboxyl-CoA. 3,22-Dioxochol-4-en-24-oyl-CoA + CoA <=> 3-Oxopregnene-20-carboxyl-CoA + Acetyl-CoA (R13471, EC 2.3.1.16). Catalysed by acetyl-CoA acyltransferase: fadI, fadA.
